GABRG2
Organism: Homo sapiens
Evidence: text mining, prediction, high-throughput screens or automatic expansion of pathway diagrams; not curated as such by hand
Identifier: P18507
Protein name: Gamma-aminobutyric acid receptor subunit gamma-2

Text-mined or predicted regulation:
LCK (Tyrosine-protein kinase Lck) acts on GABRG2 [NetworKIN; PMID 17570479]
RPS6KA3 (Ribosomal protein S6 kinase alpha-3) acts on GABRG2 [NetworKIN; PMID 17570479]
EPAS1 (Endothelial PAS domain-containing protein 1) induces transcription of GABRG2 [ExTRI; PMID 19571379]
HIF1A (Hypoxia-inducible factor 1-alpha) induces transcription of GABRG2 [ExTRI; PMID 19571379]
Transcription factors without a cited paper, each regulates transcription of GABRG2: CTCF, MITF, PRDM14, SOX2, STAT1, TAL1 [PAZAR, DoRothEA confidence D]; NME2, SOX11 [ReMap, DoRothEA confidence D]; REST [ENCODE-proximal]
Phosphorylation at Ser366 by PRKCB [KEA; PMID 17570479]; RPS6KA3 [KEA; PMID 17570479]